L-threonine biosynthesis in Candidatus Atelocyanobacterium thalassa isolate ALOHA

Class: Amino-acid biosynthesis. Proteins placed by automatic annotation (unreviewed entries).

Sub-pathway: L-threonine from L-aspartate
Step 1 of 5: aspartate kinase (EC 2.7.2.4). Genes: UCYN_09130 (D3EQ47)
  L-aspartate + ATP = 4-phospho-L-aspartate + ADP [RHEA:23776]
Step 2 of 5: aspartate-semialdehyde dehydrogenase (EC 1.2.1.11). Genes: asd (UCYN_00340, D3EMU0)
  L-aspartate 4-semialdehyde + phosphate + NADP(+) = 4-phospho-L-aspartate + NADPH + H(+) [RHEA:24284]
Step 3 of 5: homoserine dehydrogenase (EC 1.1.1.3). Genes: UCYN_03990 (D3ENT6)
  L-homoserine + NADP(+) = L-aspartate 4-semialdehyde + NADPH + H(+) [RHEA:15761]
Step 4 of 5: homoserine kinase (EC 2.7.1.39). Genes: thrB (UCYN_09070, D3EQ41)
  L-homoserine + ATP = O-phospho-L-homoserine + ADP + H(+) [RHEA:13985]
